Pathway: Fatty acid biosynthesis - Prevotella sp. oral taxon 299
KEGG pathway pro00061
Organism: Prevotella sp. oral taxon 299 (Prokaryotes > Bacteria > Bacteroidota > Prevotella)
The steps and any description are KEGG's general ones. This genome's genes are matched to them by orthology.
Class: Metabolism > Lipid metabolism

## Fatty acid biosynthesis, elongation (module M00083, complete in this genome)
1. Acetyl-[acyl-carrier protein] + Malonyl-[acyl-carrier protein] => Acetoacetyl-[acp]. Acetyl-[acyl-carrier protein] + Malonyl-[acyl-carrier protein] <=> Acetoacetyl-[acp] + CO2 + Acyl-carrier protein (R04355, EC 2.3.1.179). Catalysed by 3-oxoacyl-[acyl-carrier-protein] synthase II: HMPREF0669_00906.
2. Acetoacetyl-[acp] <=> (3R)-3-Hydroxybutanoyl-[acyl-carrier protein]. (3R)-3-Hydroxybutanoyl-[acyl-carrier protein] + NADP+ <=> Acetoacetyl-[acp] + NADPH + H+ (R04533, EC 1.1.1.100). Catalysed by 3-oxoacyl-[acyl-carrier protein] reductase: HMPREF0669_00317.
3. (3R)-3-Hydroxybutanoyl-[acyl-carrier protein] <=> But-2-enoyl-[acyl-carrier protein]. (3R)-3-Hydroxybutanoyl-[acyl-carrier protein] <=> But-2-enoyl-[acyl-carrier protein] + H2O (R04428, EC 4.2.1.59). Catalysed by UDP-3-O-[3-hydroxymyristoyl] N-acetylglucosamine deacetylase / 3-hydroxyacyl-[acyl-carrier-protein] dehydratase: HMPREF0669_00493.
4. But-2-enoyl-[acyl-carrier protein] <=> Butyryl-[acp]. Butyryl-[acp] + NAD+ <=> But-2-enoyl-[acyl-carrier protein] + NADH + H+ (R04429, EC 1.3.1.9). Catalysed by enoyl-[acyl-carrier protein] reductase I: HMPREF0669_01720. Alternatively: Butyryl-[acp] + NADP+ <=> But-2-enoyl-[acyl-carrier protein] + NADPH + H+ (R04430, EC 1.3.1.10). Catalysed by enoyl-[acyl-carrier protein] reductase I: HMPREF0669_01720.
5. Butyryl-[acp] + Malonyl-[acyl-carrier protein] => 3-Oxohexanoyl-[acp]. Butyryl-[acp] + Malonyl-[acyl-carrier protein] <=> 3-Oxohexanoyl-[acp] + CO2 + Acyl-carrier protein (R04952, EC 2.3.1.179). Catalysed by 3-oxoacyl-[acyl-carrier-protein] synthase II: HMPREF0669_00906.
6. 3-Oxohexanoyl-[acp] <=> (3R)-3-Hydroxyhexanoyl-[acyl-carrier protein]. (3R)-3-Hydroxyhexanoyl-[acyl-carrier protein] + NADP+ <=> 3-Oxohexanoyl-[acp] + NADPH + H+ (R04953, EC 1.1.1.100). Catalysed by 3-oxoacyl-[acyl-carrier protein] reductase: HMPREF0669_00317.
7. (3R)-3-Hydroxyhexanoyl-[acyl-carrier protein] <=> trans-Hex-2-enoyl-[acp]. (3R)-3-Hydroxyhexanoyl-[acyl-carrier protein] <=> trans-Hex-2-enoyl-[acp] + H2O (R04954, EC 4.2.1.59). Catalysed by UDP-3-O-[3-hydroxymyristoyl] N-acetylglucosamine deacetylase / 3-hydroxyacyl-[acyl-carrier-protein] dehydratase: HMPREF0669_00493.
8. trans-Hex-2-enoyl-[acp] <=> Hexanoyl-[acp]. Hexanoyl-[acp] + NAD+ <=> trans-Hex-2-enoyl-[acp] + NADH + H+ (R04955, EC 1.3.1.9). Catalysed by enoyl-[acyl-carrier protein] reductase I: HMPREF0669_01720. Alternatively: Hexanoyl-[acp] + NADP+ <=> trans-Hex-2-enoyl-[acp] + NADPH + H+ (R04956, EC 1.3.1.10). Catalysed by enoyl-[acyl-carrier protein] reductase I: HMPREF0669_01720.
9. Hexanoyl-[acp] + Malonyl-[acyl-carrier protein] => 3-Oxooctanoyl-[acp]. Hexanoyl-[acp] + Malonyl-[acyl-carrier protein] <=> 3-Oxooctanoyl-[acp] + CO2 + Acyl-carrier protein (R04957, EC 2.3.1.179). Catalysed by 3-oxoacyl-[acyl-carrier-protein] synthase II: HMPREF0669_00906.
10. 3-Oxooctanoyl-[acp] <=> (3R)-3-Hydroxyoctanoyl-[acyl-carrier protein]. (3R)-3-Hydroxyoctanoyl-[acyl-carrier protein] + NADP+ <=> 3-Oxooctanoyl-[acp] + NADPH + H+ (R04536, EC 1.1.1.100). Catalysed by 3-oxoacyl-[acyl-carrier protein] reductase: HMPREF0669_00317.
11. (3R)-3-Hydroxyoctanoyl-[acyl-carrier protein] <=> trans-Oct-2-enoyl-[acp]. (3R)-3-Hydroxyoctanoyl-[acyl-carrier protein] <=> trans-Oct-2-enoyl-[acp] + H2O (R04537, EC 4.2.1.59). Catalysed by UDP-3-O-[3-hydroxymyristoyl] N-acetylglucosamine deacetylase / 3-hydroxyacyl-[acyl-carrier-protein] dehydratase: HMPREF0669_00493.
12. trans-Oct-2-enoyl-[acp] <=> Octanoyl-[acp]. Octanoyl-[acp] + NAD+ <=> trans-Oct-2-enoyl-[acp] + NADH + H+ (R04958, EC 1.3.1.9). Catalysed by enoyl-[acyl-carrier protein] reductase I: HMPREF0669_01720. Alternatively: Octanoyl-[acp] + NADP+ <=> trans-Oct-2-enoyl-[acp] + NADPH + H+ (R04959, EC 1.3.1.10). Catalysed by enoyl-[acyl-carrier protein] reductase I: HMPREF0669_01720.
13. Octanoyl-[acp] + Malonyl-[acyl-carrier protein] => 3-Oxodecanoyl-[acp]. Octanoyl-[acp] + Malonyl-[acyl-carrier protein] <=> 3-Oxodecanoyl-[acp] + CO2 + Acyl-carrier protein (R04960, EC 2.3.1.179). Catalysed by 3-oxoacyl-[acyl-carrier-protein] synthase II: HMPREF0669_00906.
14. 3-Oxodecanoyl-[acp] <=> (3R)-3-Hydroxydecanoyl-[acyl-carrier protein]. (3R)-3-Hydroxydecanoyl-[acyl-carrier protein] + NADP+ <=> 3-Oxodecanoyl-[acp] + NADPH (R04534, EC 1.1.1.100). Catalysed by 3-oxoacyl-[acyl-carrier protein] reductase: HMPREF0669_00317.
15. (3R)-3-Hydroxydecanoyl-[acyl-carrier protein] <=> trans-Dec-2-enoyl-[acp]. (3R)-3-Hydroxydecanoyl-[acyl-carrier protein] <=> trans-Dec-2-enoyl-[acp] + H2O (R04535, EC 4.2.1.59). Catalysed by UDP-3-O-[3-hydroxymyristoyl] N-acetylglucosamine deacetylase / 3-hydroxyacyl-[acyl-carrier-protein] dehydratase: HMPREF0669_00493.
16. trans-Dec-2-enoyl-[acp] <=> Decanoyl-[acp]. Decanoyl-[acp] + NAD+ <=> trans-Dec-2-enoyl-[acp] + NADH + H+ (R04961, EC 1.3.1.9). Catalysed by enoyl-[acyl-carrier protein] reductase I: HMPREF0669_01720. Alternatively: Decanoyl-[acp] + NADP+ <=> trans-Dec-2-enoyl-[acp] + NADPH + H+ (R04962, EC 1.3.1.10). Catalysed by enoyl-[acyl-carrier protein] reductase I: HMPREF0669_01720.
17. Decanoyl-[acp] + Malonyl-[acyl-carrier protein] => 3-Oxododecanoyl-[acp]. Decanoyl-[acp] + Malonyl-[acyl-carrier protein] <=> 3-Oxododecanoyl-[acp] + CO2 + Acyl-carrier protein (R04963, EC 2.3.1.179). Catalysed by 3-oxoacyl-[acyl-carrier-protein] synthase II: HMPREF0669_00906.
18. 3-Oxododecanoyl-[acp] <=> (3R)-3-Hydroxydodecanoyl-[acyl-carrier protein]. (3R)-3-Hydroxydodecanoyl-[acyl-carrier protein] + NADP+ <=> 3-Oxododecanoyl-[acp] + NADPH + H+ (R04964, EC 1.1.1.100). Catalysed by 3-oxoacyl-[acyl-carrier protein] reductase: HMPREF0669_00317.
19. (3R)-3-Hydroxydodecanoyl-[acyl-carrier protein] <=> trans-Dodec-2-enoyl-[acp]. (3R)-3-Hydroxydodecanoyl-[acyl-carrier protein] <=> trans-Dodec-2-enoyl-[acp] + H2O (R04965, EC 4.2.1.59). Catalysed by UDP-3-O-[3-hydroxymyristoyl] N-acetylglucosamine deacetylase / 3-hydroxyacyl-[acyl-carrier-protein] dehydratase: HMPREF0669_00493.
20. trans-Dodec-2-enoyl-[acp] <=> Dodecanoyl-[acyl-carrier protein]. Dodecanoyl-[acyl-carrier protein] + NAD+ <=> trans-Dodec-2-enoyl-[acp] + NADH + H+ (R04724, EC 1.3.1.9). Catalysed by enoyl-[acyl-carrier protein] reductase I: HMPREF0669_01720. Alternatively: Dodecanoyl-[acyl-carrier protein] + NADP+ <=> trans-Dodec-2-enoyl-[acp] + NADPH + H+ (R04725, EC 1.3.1.10). Catalysed by enoyl-[acyl-carrier protein] reductase I: HMPREF0669_01720.
21. Dodecanoyl-[acyl-carrier protein] + Malonyl-[acyl-carrier protein] => 3-Oxotetradecanoyl-[acp]. Dodecanoyl-[acyl-carrier protein] + Malonyl-[acyl-carrier protein] <=> 3-Oxotetradecanoyl-[acp] + CO2 + Acyl-carrier protein (R04726, EC 2.3.1.179). Catalysed by 3-oxoacyl-[acyl-carrier-protein] synthase II: HMPREF0669_00906.
22. 3-Oxotetradecanoyl-[acp] <=> (3R)-3-Hydroxytetradecanoyl-[acyl-carrier protein]. (3R)-3-Hydroxytetradecanoyl-[acyl-carrier protein] + NADP+ <=> 3-Oxotetradecanoyl-[acp] + NADPH + H+ (R04566, EC 1.1.1.100). Catalysed by 3-oxoacyl-[acyl-carrier protein] reductase: HMPREF0669_00317.
23. (3R)-3-Hydroxytetradecanoyl-[acyl-carrier protein] <=> trans-Tetradec-2-enoyl-[acp]. (3R)-3-Hydroxytetradecanoyl-[acyl-carrier protein] <=> trans-Tetradec-2-enoyl-[acp] + H2O (R04568, EC 4.2.1.59). Catalysed by UDP-3-O-[3-hydroxymyristoyl] N-acetylglucosamine deacetylase / 3-hydroxyacyl-[acyl-carrier-protein] dehydratase: HMPREF0669_00493.
24. trans-Tetradec-2-enoyl-[acp] <=> Tetradecanoyl-[acp]. Tetradecanoyl-[acp] + NAD+ <=> trans-Tetradec-2-enoyl-[acp] + NADH + H+ (R04966, EC 1.3.1.9). Catalysed by enoyl-[acyl-carrier protein] reductase I: HMPREF0669_01720. Alternatively: Tetradecanoyl-[acp] + NADP+ <=> trans-Tetradec-2-enoyl-[acp] + NADPH + H+ (R04967, EC 1.3.1.10). Catalysed by enoyl-[acyl-carrier protein] reductase I: HMPREF0669_01720.
25. Tetradecanoyl-[acp] + Malonyl-[acyl-carrier protein] => 3-Oxohexadecanoyl-[acp]. Tetradecanoyl-[acp] + Malonyl-[acyl-carrier protein] <=> 3-Oxohexadecanoyl-[acp] + CO2 + Acyl-carrier protein (R04968, EC 2.3.1.179). Catalysed by 3-oxoacyl-[acyl-carrier-protein] synthase II: HMPREF0669_00906.
26. 3-Oxohexadecanoyl-[acp] <=> (3R)-3-Hydroxypalmitoyl-[acyl-carrier protein]. (3R)-3-Hydroxypalmitoyl-[acyl-carrier protein] + NADP+ <=> 3-Oxohexadecanoyl-[acp] + NADPH + H+ (R04543, EC 1.1.1.100). Catalysed by 3-oxoacyl-[acyl-carrier protein] reductase: HMPREF0669_00317.
27. (3R)-3-Hydroxypalmitoyl-[acyl-carrier protein] <=> trans-Hexadec-2-enoyl-[acp]. (3R)-3-Hydroxypalmitoyl-[acyl-carrier protein] <=> trans-Hexadec-2-enoyl-[acp] + H2O (R04544, EC 4.2.1.59). Catalysed by UDP-3-O-[3-hydroxymyristoyl] N-acetylglucosamine deacetylase / 3-hydroxyacyl-[acyl-carrier-protein] dehydratase: HMPREF0669_00493.
28. trans-Hexadec-2-enoyl-[acp] <=> Hexadecanoyl-[acp]. Hexadecanoyl-[acp] + NAD+ <=> trans-Hexadec-2-enoyl-[acp] + NADH + H+ (R04969, EC 1.3.1.9). Catalysed by enoyl-[acyl-carrier protein] reductase I: HMPREF0669_01720. Alternatively: Hexadecanoyl-[acp] + NADP+ <=> trans-Hexadec-2-enoyl-[acp] + NADPH + H+ (R04970, EC 1.3.1.10). Catalysed by enoyl-[acyl-carrier protein] reductase I: HMPREF0669_01720.

## Fatty acid biosynthesis, initiation (module M00082, partly present)
1. Acetyl-CoA <=> Malonyl-CoA. Reaction R00742. No gene is listed for this step.
2. Malonyl-CoA => Malonyl-[acyl-carrier protein]. Malonyl-CoA + Acyl-carrier protein <=> CoA + Malonyl-[acyl-carrier protein] (R01626, EC 2.3.1.39). Catalysed by [acyl-carrier-protein] S-malonyltransferase: HMPREF0669_01620.
3. From the substrate of step 1: Acetyl-CoA => Acetyl-[acyl-carrier protein]. Reaction R01624. No gene is listed for this step.
4. Acetyl-[acyl-carrier protein] + Malonyl-[acyl-carrier protein] => Acetoacetyl-[acp]. Reaction R04355 (HMPREF0669_00906), as in step 1 of module M00083.
* Alternative to steps 3-4: Acetyl-CoA + Malonyl-[acyl-carrier protein] => Acetoacetyl-[acp]. Acetyl-CoA + Malonyl-[acyl-carrier protein] <=> Acetoacetyl-[acp] + CoA + CO2 (R10707, EC 2.3.1.180). Catalysed by 3-oxoacyl-[acyl-carrier-protein] synthase III: HMPREF0669_01754.

## Further reactions
* Hexadecanoic acid => Palmitoyl-CoA. ATP + Hexadecanoic acid + CoA <=> AMP + Palmitoyl-CoA + Diphosphate (R01280, EC 6.2.1.3). Catalysed by long-chain-fatty-acid---CoA ligase: HMPREF0669_00312, HMPREF0669_01450.
* Acyl-[acyl-carrier protein] + Malonyl-[acyl-carrier protein] => 3-Oxoacyl-[acyl-carrier protein]. Acyl-[acyl-carrier protein] + Malonyl-[acyl-carrier protein] <=> 3-Oxoacyl-[acyl-carrier protein] + CO2 + Acyl-carrier protein (R02768, EC 2.3.1.179). Catalysed by 3-oxoacyl-[acyl-carrier-protein] synthase II: HMPREF0669_00906.
* 3-Oxoacyl-[acyl-carrier protein] <=> (3R)-3-Hydroxyacyl-[acyl-carrier protein]. (3R)-3-Hydroxyacyl-[acyl-carrier protein] + NADP+ <=> 3-Oxoacyl-[acyl-carrier protein] + NADPH + H+ (R02767, EC 1.1.1.100). Catalysed by 3-oxoacyl-[acyl-carrier protein] reductase: HMPREF0669_00317.
* (3R)-3-Hydroxyacyl-[acyl-carrier protein] <=> trans-2,3-Dehydroacyl-[acyl-carrier protein]. (3R)-3-Hydroxyacyl-[acyl-carrier protein] <=> trans-2,3-Dehydroacyl-[acyl-carrier protein] + H2O (R10208, EC 4.2.1.59). Catalysed by UDP-3-O-[3-hydroxymyristoyl] N-acetylglucosamine deacetylase / 3-hydroxyacyl-[acyl-carrier-protein] dehydratase: HMPREF0669_00493.
* trans-2,3-Dehydroacyl-[acyl-carrier protein] <=> Acyl-[acyl-carrier protein]. Acyl-[acyl-carrier protein] + NAD+ <=> trans-2,3-Dehydroacyl-[acyl-carrier protein] + NADH + H+ (R01403, EC 1.3.1.9). Catalysed by enoyl-[acyl-carrier protein] reductase I: HMPREF0669_01720.
* trans-2,3-Dehydroacyl-[acyl-carrier protein] <=> Acyl-[acyl-carrier protein]. Acyl-[acyl-carrier protein] + NADP+ <=> trans-2,3-Dehydroacyl-[acyl-carrier protein] + NADPH + H+ (R01404, EC 1.3.1.10). Catalysed by enoyl-[acyl-carrier protein] reductase I: HMPREF0669_01720.
* Hexadecanoyl-[acp] + Malonyl-[acyl-carrier protein] => 3-Oxostearoyl-[acp]. Hexadecanoyl-[acp] + Malonyl-[acyl-carrier protein] <=> 3-Oxostearoyl-[acp] + Acyl-carrier protein + CO2 (R07762, EC 2.3.1.179). Catalysed by 3-oxoacyl-[acyl-carrier-protein] synthase II: HMPREF0669_00906.
* 3-Oxostearoyl-[acp] <=> (3R)-3-Hydroxyoctadecanoyl-[acyl-carrier protein]. 3-Oxostearoyl-[acp] + NADPH + H+ <=> (3R)-3-Hydroxyoctadecanoyl-[acyl-carrier protein] + NADP+ (R07763, EC 1.1.1.100). Catalysed by 3-oxoacyl-[acyl-carrier protein] reductase: HMPREF0669_00317.
* (2E)-Octadecenoyl-[acp] <=> Octadecanoyl-[acyl-carrier protein]. (2E)-Octadecenoyl-[acp] + NADH + H+ <=> Octadecanoyl-[acyl-carrier protein] + NAD+ (R07765, EC 1.3.1.9). Catalysed by enoyl-[acyl-carrier protein] reductase I: HMPREF0669_01720.
* Long-chain fatty acid => Long-chain acyl-CoA. ATP + Long-chain fatty acid + CoA <=> AMP + Diphosphate + Long-chain acyl-CoA (R00390, EC 6.2.1.3). Catalysed by long-chain-fatty-acid---CoA ligase: HMPREF0669_00312, HMPREF0669_01450.

## Other genes on the map
* HMPREF0669_01699: hypothetical protein [K02078]
* HMPREF0669_00907: acyl carrier protein [K02078]

## Modules complete in this genome
* beta-Oxidation, acyl-CoA synthesis (M00086)
* Fatty acid biosynthesis, elongation (M00083)
